Lipoprotein biosynthesis (signal peptide cleavage) in Candidatus Mcinerneyibacterium aminivorans

Class: Protein modification. Proteins placed by automatic annotation (unreviewed entries).

Other members. Genes: lspA (FXF47_03405, A0A5D0MD56)
